DNA replication - Prunus avium (sweet cherry)
KEGG pathway pavi03030
Organism: Prunus avium (sweet cherry) (Eukaryotes > Plants > Eudicots > Rose family)
Projected from a reference pathway through KEGG orthologs, so not all of it need apply to this organism.
Class: Genetic Information Processing > Replication and repair

Genes
  110754056: single-stranded DNA-binding protein, mitochondrial isoform X1 [K03111]
  110758137: DNA polymerase I B, chloroplastic/mitochondrial-like isoform X1 [K02335; EC 2.7.7.7]
  RPA1A (110749279): LOW QUALITY PROTEIN: replication protein [K07466]
  RPA70B (110753318): replication protein [K07466]
  110768275: replication protein [K07466]
  110759255: proliferating cell nuclear antigen-like [K04802]
  110759258: proliferating cell nuclear antigen-like [K04802]
  110759356: proliferating cell nuclear antigen-like [K04802]
  PCNA2 (110762497): proliferating cell nuclear antigen [K04802]
  EMB2411 (110757376): DNA replication ATP-dependent helicase/nuclease DNA2 isoform X1 [K10742; EC 5.6.2.3, 3.1.-.-]
  110770551: flap endonuclease 1 [K04799; EC 3.1.-.-]
  LIG1 (110755298): DNA ligase 1 [K10747; EC 6.5.1.1, 6.5.1.6, 6.5.1.7]
  ICU2 (110766228): DNA polymerase alpha catalytic subunit isoform X1 [K02320; EC 2.7.7.7]
  POLA2 (110753137): DNA polymerase alpha subunit [K02321]
  POLA3 (110760606): DNA primase small subunit isoform X1 [K02684; EC 2.7.7.102]
  EMB2813 (110769272): probable DNA primase large subunit [K02685]
  110751190: DNA polymerase delta catalytic subunit [K02327; EC 2.7.7.7]
  POLD2 (110770759): DNA polymerase delta small subunit [K02328]
  POLD3 (110757547): DNA polymerase delta subunit 3 [K03504]
  POLD4 (110758564): uncharacterized protein LOC110758564 [K03505]
  110772670: DNA polymerase epsilon catalytic subunit A-like isoform X1 [K02324; EC 2.7.7.7]
  110745335: LOW QUALITY PROTEIN: DNA polymerase epsilon subunit B-like [K02325; EC 2.7.7.7]
  110756249: DNA polymerase epsilon subunit B-like [K02325; EC 2.7.7.7]
  NF-YB11 (110769955): DNA polymerase epsilon subunit 3 [K02326; EC 2.7.7.7]
  MCM2 (110767562): LOW QUALITY PROTEIN: DNA replication licensing factor MCM2 [K02540; EC 5.6.2.3]
  MCM3 (110774056): DNA replication licensing factor MCM3 [K02541; EC 5.6.2.3]
  MCM4 (110768538): DNA replication licensing factor MCM4 [K02212; EC 5.6.2.3]
  MCM5 (110752669): DNA replication licensing factor MCM5 [K02209; EC 5.6.2.3]
  MCM6 (110763647): DNA replication licensing factor MCM6 [K02542; EC 5.6.2.3]
  PRL (110749402): DNA replication licensing factor MCM7 isoform X1 [K02210; EC 5.6.2.3]
  110753421: replication protein [K10739]
  RPA2 (110774535): replication protein [K10739]
  110744292: replication protein [K10740]
  110744782: replication protein [K10740]
  RFC1 (110769398): replication factor [K10754]
